Organism: Solanum tuberosum
Source: MapMan bin assignment (Mercator4 v7, UniTato)

Genes assigned to this bin (10):
Soltu.DM.02G034450, Soltu.DM.03G020010, Soltu.DM.04G008270, Soltu.DM.04G024080, Soltu.DM.04G027610, Soltu.DM.06G027940, Soltu.DM.07G017730, Soltu.DM.10G030240, Soltu.DM.10G030250, Soltu.DM.11G015120

MapMan bin: Protein modification > lipidation > protein S-acylation > group-A protein S-acyltransferase activities > protein S-acyltransferase *(PAT1-9)
Identifier: 18.3.4.1.1
Parent bin: Protein modification > lipidation > protein S-acylation > group-A protein S-acyltransferase activities
